CTP biosynthesis via salvage pathway in Panagrellus redivivus

Class: Pyrimidine metabolism. Proteins placed by automatic annotation (unreviewed entries).

Sub-pathway: CTP from cytidine
Step 1 of 3: uridine/cytidine kinase (EC 2.7.1.48). Genes: A0A7E4ZRA0
  uridine + ATP = UMP + ADP + H(+) [RHEA:16825]
  cytidine + ATP = CMP + ADP + H(+) [RHEA:24674]
Step 1 of 3: uridine/cytidine kinase (EC 2.7.1.48). Genes: A0A7E4W6D1
  cytidine + ATP = CMP + ADP + H(+) [RHEA:24674]
  uridine + ATP = UMP + ADP + H(+) [RHEA:16825]
